Organism: Anopheles merus. Proteins placed by automatic annotation (unreviewed entries).

Sub-pathway: (S)-lactate from pyruvate
Step 1 of 1: L-lactate dehydrogenase (EC 1.1.1.27). Genes: AMEM004606 (A0A182UW01)
  (S)-lactate + NAD(+) = pyruvate + NADH + H(+) [RHEA:23444]

Pathway: pyruvate fermentation to lactate (fermentation) in Anopheles merus.
